Protein homeostasis > ubiquitin-proteasome system > ubiquitin-fold protein conjugation > ubiquitin conjugation (ubiquitylation) > ubiquitin-ligase E3 activities > HECT-type E3 ligase activities
Solanum tuberosum, MapMan bin assignment (PLAZA 5.0)

Identifier: 19.2.2.1.4.1
Parent bin: Protein homeostasis > ubiquitin-proteasome system > ubiquitin-fold protein conjugation > ubiquitin conjugation (ubiquitylation) > ubiquitin-ligase E3 activities
Child terms with annotated genes: Protein homeostasis > ubiquitin-proteasome system > ubiquitin-fold protein conjugation > ubiquitin conjugation (ubiquitylation) > ubiquitin-ligase E3 activities > HECT-type E3 ligase activities > monomeric E3 ubiquitin ligase (HECT) (15)

Protein homeostasis > ubiquitin-proteasome system > ubiquitin-fold protein conjugation > ubiquitin conjugation (ubiquitylation) > ubiquitin-ligase E3 activities > HECT-type E3 ligase activities > monomeric E3 ubiquitin ligase (HECT) (15):
- LOC102593986 (E3 ubiquitin-protein ligase UPL5)
- LOC102600294 (E3 ubiquitin-protein ligase UPL5-like)
- LOC102603952 (E3 ubiquitin-protein ligase UPL5-like)
- LOC102604512 (E3 ubiquitin-protein ligase UPL5-like)
- LOC102604814 (E3 ubiquitin-protein ligase UPL5-like)
- LOC102605149 (E3 ubiquitin-protein ligase UPL5-like)
- PGSC0003DMG400003284
- PGSC0003DMG400013351
- PGSC0003DMG400013911
- PGSC0003DMG400023255
- PGSC0003DMG400029680
- PGSC0003DMG400037819
- PGSC0003DMG401011946
- PGSC0003DMG402011946
- PGSC0003DMG402022274
